Organism: Paraburkholderia panacisoli. Proteins placed by automatic annotation (unreviewed entries).

Sub-pathway: (S)-allantoin from urate
Step 3 of 3: 2-oxo-4-hydroxy-4-carboxy-5-ureidoimidazoline decarboxylase (EC 4.1.1.97). Genes: uraD (FVF58_12340, A0A5B0HA30)
  5-hydroxy-2-oxo-4-ureido-2,5-dihydro-1H-imidazole-5-carboxylate + H(+) = (S)-allantoin + CO2 [RHEA:26301]

Pathway: urate degradation (purine metabolism) in Paraburkholderia panacisoli.
